EMBL GEMs Endozoicomonas montiporae CL 33: Exchange and demand reactions
Organism: Endozoicomonas montiporae CL 33
242 reactions.

Boundary reactions, extracellular space, both ways: (S)-Propane-1,2-diol; D-Glucose; H2O; 1,4-alpha-D-glucan; 2',3'-Cyclic AMP; 2',3'-Cyclic CMP; 2',3'-Cyclic GMP; 2',3'-Cyclic UMP; 2,3-diaminopropionate; H+; 2 Hydroxymethyl phenol; 2-Phosphoglycolate; 3,4-Dihydroxybenzoate; L-Leucine; 3'-AMP; 3'-cmp; 3'-GMP; 3 Hydroxyphenylacetic acid; 3-Hydroxypropanoate; 3-Methylbutanoic acid; L-alanine-D-glutamate-meso-2,6-diaminoheptanedioate; 3'-UMP; 4-Hydroxyphenylacetaldehyde; L-Alanine; 4-Hydroxy-L-threonine; Chloride; L-alanine-D-glutamate-meso-2,6-diaminoheptanedioate-D-alanine; L-Arabinose; 4-Aminobutanoate; Acetoacetate; Acetaldehyde; N-Acetyl-D-galactosamine 1-phosphate; N-Acetyl-D-glucosamine 1-phosphate; N-Acetyl-D-glucosamine; Acetate; Choline; Phosphate; O-Acetyl-L-serine; Adenosine; Inosine; Ammonium; Adenine; Agmatine; 2-Oxoglutarate; L-Malate; D-Alanyl-D-alanine; L-Asparagine; L-Cysteine; D-Alanine; L-Glutamine; Glycine; L-Serine; L-Threonine; L-Arginine; AMP; Cys-Gly; Maltose; Maltotriose; N-Acetyl-D-glucosamine(anhydrous)N-Acetylmuramic acid; D Arabinose; Fe3+; Arbutin; L-Lysine; Ornithine; L-Ascorbate; L-Aspartate; Arsenite; Arsenate; Potassium; L-Proline; Beta-Alanine; Cellobiose; Methanol; Butanol; Butyrate (n-C4:0); Calcium; Choline sulfate; N,N'-diacetylchitobiose; Citrate; Magnesium; Mn2+; Co2+; Zinc; Succinate; Formate; Cold adapted KDO(2)-lipid (A); Oxalate; CMP; CO2; L-Carnitine; Cytosine; Cu2+; Hydrogen cyanide; O2; L-Glutamate; Cytidine; Diacetyl; Deoxyadenosine; Deoxyinosine; DAMP; Decanoate (n-C10:0); DCMP; Deoxycytidine; Dodecanoate (n-C12:0); DGMP; Deoxyguanosine; Dihydroxyacetone; DIMP; D-Lactate; Dimethyl sulfide; Dimethyl sulfoxide; DTMP; DUMP; Deoxyuridine; D-Galacturonate; Hexadecanoate (n-C16:0); Hexadecenoate (n-C16:1); Octadecanoate (n-C18:0); Octadecenoate (n-C18:1); Tetradecanoate (n-C14:0); Ethanolamine; Ethanol; H2; Formaldehyde; Fe2+; Formamide; D-Fructose; L-Fucose; Fumarate; D-Glucose 1-phosphate; Sn-Glycero-3-phosphocholine; Sn-Glycero-3-phosphoethanolamine; Glycerophosphoglycerol; Sn-Glycero-3-phospho-1-inositol; Glycerophosphoserine; Alpha-D-Galactose 1-phosphate; D-Galactose; Galactitol; Reduced glutathione; D-Gluconate; D-Glucarate; D-Glucuronate 1-phosphate; D-Glucuronate; Glycerol 3-phosphate; D-Glyceraldehyde; Glycine betaine; Glycerol 2-phosphate; Glycolate; Glycerol; 4-Amino-4-deoxy-L-arabinose modified core oligosaccharide lipid A (G. metallireducens, variant 1).

Boundary reactions, extracellular space, both ways: GMP; Guanosine; Hydrogen peroxide; Guanine; Hydrogen sulfide; L-Histidine; L-Homoserine; 4-Hydroxyphenylacetate; 3-(3-hydroxy-phenyl)propionate; Hydroquinone; Hypoxanthine; Hexanoate (n-C6:0); Taurine; Isobutyrate; L-Isoleucine; IMP; Indole; Myo-Inositol; KDO(2)-lipid IV(A); Lactose; KDO(2)-lipid (A); L-Lactate; Maltohexaose; Maltopentaose; Maltotetraose; Melibiose; L-Methionine; Molybdate; Undecaprenyl diphosphate; Nitrous oxide; Nicotinate; NMN; Nitrite; UMP; Nitrate; Nitric oxide; Uridine; Octanoate (n-C8:0); Phenylacetaldehyde; Propanal; Propionate (n-C3:0); Phosphonate; L-Prolinylglycine; Putrescine; Pyridoxamine; Pyruvate; Quinate; UDPglucose; Sulfate; L-Tryptophan; L-Tyrosine; L-Valine; Raffinose; Spermidine; Thiocyanate; UDPgalactose; Urea; Salmochelin-S4-Fe-III; Salmochelin-S4; Salicin; D-Sorbitol; Sulfite; Sulfur; Sucrose; D-tartrate; L-tartrate; Tetrathionate; Thiamin; Thymidine; Trimethylamine; Trimethylamine N-oxide; Toluene; Trehalose; Thiosulfate; Tetradecenoate (n-C14:1); Tyramine; UDP-N-acetyl-D-glucosamine; Undecaprenyl phosphate; UDP-N-acetyl-D-galactosamine; UDP-D-glucuronate; Uracil; Xanthine; Xanthosine 5'-phosphate; Xanthosine.

Boundary reactions, cytosol, leaves the system: 2-Octaprenyl-6-hydroxyphenol; P-Cresol; 4-Hydroxy-benzyl alcohol; 5'-deoxyribose; Bis-molybdopterin guanine dinucleotide; Heme O; Lipoate (protein bound); Siroheme.